# LOC134480579
Organism: Rattus norvegicus (translated from human by orthology)
Identifier: D3ZPN7

Regulation collected from pathway and interaction resources:
1. Pim2 acts on LOC134480579 [HPRD, PhosphoPoint, SPIKE; PMID 16169070, 16713569]
2. Signalling regulators without a cited paper, each acts on LOC134480579: Aurkb [PhosphoSite, iPTMnet]
3. Signalling regulators without a cited paper, each activates LOC134480579: Eif5b, Eif6 [Wang]
4. Myc (Myc proto-oncogene protein) induces transcription of LOC134480579 [ENCODE-proximal, GEREDB, TFactS; PMID 11085504, 16770008]
5. Binding partners, no direction known: A0A8I6AM85 [HINT, Wang; PMID 23636399, 25901680, 25957688, 27665925, 29143818, 31080011, 31160784, 32268098, 32601485, 32669547, 32680882, 32687489, 33009412, 33479117, 35674491, 36259929, 36302773, 36909531, 37020024, 37410842, 37491604, 37992713, 38227611, 38383785, 38383789]; A0A8I6G4V0 [HINT, Wang; PMID 25957688, 31160784, 35674491, 36259929, 36909531, 37020024, 37410842, 38383789]; Hnrnpa1 [HPRD, SPIKE; PMID 16169070]; LOC103694242 [HINT, Wang; PMID 23636399, 25901680, 25957688, 27665925, 29143818, 31080011, 31160784, 32268098, 32601485, 32669547, 32680882, 32687489, 33009412, 33479117, 35674491, 36259929, 36302773, 36909531, 37020024, 37410842, 37491604, 37992713, 38227611, 38383785, 38383789]; LOC120093247 [HINT, Wang; PMID 23636399, 25901680, 25957688, 29143818, 31080011, 31160784, 32268098, 32601485, 32669547, 32680882, 32687489, 33009412, 33479117, 35674491, 36259929, 36302773, 36909531, 37020024, 37410842, 37491604, 37992713, 38227611, 38383785, 38383789]; LOC120094652 [HINT, Wang; PMID 23636399, 25901680, 25957688, 29143818, 31080011, 31160784, 32268098, 32601485, 32669547, 32680882, 32687489, 33009412, 33479117, 35674491, 36259929, 36302773, 36909531, 37020024, 37410842, 37491604, 37992713, 38227611, 38383785, 38383789]; LOC120098629 [HINT, Wang; PMID 23636399, 25901680, 25957688, 29143818, 31080011, 31160784, 32268098, 32601485, 32669547, 32680882, 32687489, 33009412, 33479117, 35674491, 36259929, 36302773, 36909531, 37020024, 37410842, 37491604, 37992713, 38227611, 38383785, 38383789]; LOC134484088 [HINT, Wang; PMID 23636399, 25901680, 25957688, 29143818, 31080011, 31160784, 32268098, 32601485, 32669547, 32680882, 32687489, 33009412, 33479117, 35674491, 36259929, 36302773, 36909531, 37020024, 37410842, 37491604, 37992713, 38227611, 38383785, 38383789]; Rpl10 [HINT, Wang; PMID 25957688, 31160784, 35674491, 36259929, 36909531, 37020024, 37410842, 38383789]; Rpl29 [HINT, Wang; PMID 23636399, 25901680, 25957688, 29143818, 31080011, 31160784, 32268098, 32601485, 32669547, 32680882, 32687489, 33009412, 33479117, 35674491, 36259929, 36302773, 36909531, 37020024, 37410842, 37491604, 37992713, 38227611, 38383785, 38383789]; Rpl5 [HINT, Wang; PMID 23636399, 25901680, 25957688, 27665925, 29143818, 31080011, 31160784, 32268098, 32601485, 32669547, 32680882, 32687489, 33009412, 33479117, 35271311, 35674491, 36259929, 36302773, 36909531, 37020024, 37410842, 37491604, 37992713, 38227611, 38383785, 38383789]; Rps29-ps20 [HINT, Wang; PMID 23636399, 25901680, 25957688, 29143818, 31080011, 31160784, 32268098, 32601485, 32669547, 32680882, 32687489, 33009412, 33479117, 35674491, 36259929, 36302773, 36909531, 37020024, 37410842, 37491604, 37992713, 38227611, 38383785, 38383789]